Exopolysaccharide biosynthesis - Moraxella haemolytica
KEGG pathway mhac00543
Organism: Moraxella haemolytica (Prokaryotes > Bacteria > other Gammaproteobacteria > Moraxella)
The steps and any description are KEGG's general ones. This genome's genes are matched to them by orthology.
Class: Metabolism > Glycan biosynthesis and metabolism

[Genes]
cysE (LU276_03650): serine O-acetyltransferase [K00640; EC 2.3.1.30]
